Organism: Chryseobacterium carnipullorum. Proteins placed by automatic annotation (unreviewed entries).

Sub-pathway: L-homocysteine from S-adenosyl-L-homocysteine
Step 1 of 1: adenosylhomocysteinase (EC 3.13.2.1). Genes: ahcY (EG346_13745, A0A1M7FGV2)
  S-adenosyl-L-homocysteine + H2O = L-homocysteine + adenosine [RHEA:21708]

Pathway: L-homocysteine biosynthesis (amino-acid biosynthesis) in Chryseobacterium carnipullorum.
